Tp57577_TGAC_v2_gene38089 targets
Trifolium pratense, PlantRegMap

Method: promoter motif matches that lie in conserved elements or pass the FunTFBS conservation filter

Targets with a functional binding site (FunTFBS) (40):
Tp57577_TGAC_v2_gene11744, Tp57577_TGAC_v2_gene11804, Tp57577_TGAC_v2_gene12046, Tp57577_TGAC_v2_gene13403, Tp57577_TGAC_v2_gene13566, Tp57577_TGAC_v2_gene14020, Tp57577_TGAC_v2_gene14061, Tp57577_TGAC_v2_gene14610, Tp57577_TGAC_v2_gene14826, Tp57577_TGAC_v2_gene15552, Tp57577_TGAC_v2_gene1590, Tp57577_TGAC_v2_gene15992, Tp57577_TGAC_v2_gene17012, Tp57577_TGAC_v2_gene17133, Tp57577_TGAC_v2_gene18660, Tp57577_TGAC_v2_gene18695, Tp57577_TGAC_v2_gene19287, Tp57577_TGAC_v2_gene19363, Tp57577_TGAC_v2_gene19742, Tp57577_TGAC_v2_gene24851, Tp57577_TGAC_v2_gene29192, Tp57577_TGAC_v2_gene2996, Tp57577_TGAC_v2_gene31074, Tp57577_TGAC_v2_gene32565, Tp57577_TGAC_v2_gene34176,
Tp57577_TGAC_v2_gene34473, Tp57577_TGAC_v2_gene35609, Tp57577_TGAC_v2_gene35946, Tp57577_TGAC_v2_gene37131, Tp57577_TGAC_v2_gene37830, Tp57577_TGAC_v2_gene38221, Tp57577_TGAC_v2_gene38807, Tp57577_TGAC_v2_gene4382, Tp57577_TGAC_v2_gene4800, Tp57577_TGAC_v2_gene5218, Tp57577_TGAC_v2_gene5505, Tp57577_TGAC_v2_gene6818, Tp57577_TGAC_v2_gene6917, Tp57577_TGAC_v2_gene769, Tp57577_TGAC_v2_gene8285

Targets with a motif in a conserved element (274):
Tp57577_TGAC_v2_gene10089, Tp57577_TGAC_v2_gene10203, Tp57577_TGAC_v2_gene10601, Tp57577_TGAC_v2_gene10656, Tp57577_TGAC_v2_gene10737, Tp57577_TGAC_v2_gene10747, Tp57577_TGAC_v2_gene1095, Tp57577_TGAC_v2_gene11229, Tp57577_TGAC_v2_gene11237, Tp57577_TGAC_v2_gene11434, Tp57577_TGAC_v2_gene1155, Tp57577_TGAC_v2_gene11728, Tp57577_TGAC_v2_gene11904, Tp57577_TGAC_v2_gene11976, Tp57577_TGAC_v2_gene12099, Tp57577_TGAC_v2_gene12210, Tp57577_TGAC_v2_gene12349, Tp57577_TGAC_v2_gene12393, Tp57577_TGAC_v2_gene12432, Tp57577_TGAC_v2_gene12456, Tp57577_TGAC_v2_gene12458, Tp57577_TGAC_v2_gene12459, Tp57577_TGAC_v2_gene1252, Tp57577_TGAC_v2_gene12542, Tp57577_TGAC_v2_gene12587,
Tp57577_TGAC_v2_gene12631, Tp57577_TGAC_v2_gene12672, Tp57577_TGAC_v2_gene12778, Tp57577_TGAC_v2_gene12848, Tp57577_TGAC_v2_gene12943, Tp57577_TGAC_v2_gene12965, Tp57577_TGAC_v2_gene13104, Tp57577_TGAC_v2_gene13294, Tp57577_TGAC_v2_gene13591, Tp57577_TGAC_v2_gene13635, Tp57577_TGAC_v2_gene13666, Tp57577_TGAC_v2_gene13676, Tp57577_TGAC_v2_gene1399, Tp57577_TGAC_v2_gene13999, Tp57577_TGAC_v2_gene1459, Tp57577_TGAC_v2_gene14633, Tp57577_TGAC_v2_gene14942, Tp57577_TGAC_v2_gene14951, Tp57577_TGAC_v2_gene15530, Tp57577_TGAC_v2_gene15573, Tp57577_TGAC_v2_gene1561, Tp57577_TGAC_v2_gene15675, Tp57577_TGAC_v2_gene15854, Tp57577_TGAC_v2_gene16000, Tp57577_TGAC_v2_gene16028,
Tp57577_TGAC_v2_gene16076, Tp57577_TGAC_v2_gene16099, Tp57577_TGAC_v2_gene16146, Tp57577_TGAC_v2_gene16196, Tp57577_TGAC_v2_gene16467, Tp57577_TGAC_v2_gene16473, Tp57577_TGAC_v2_gene16677, Tp57577_TGAC_v2_gene16708, Tp57577_TGAC_v2_gene17032, Tp57577_TGAC_v2_gene17203, Tp57577_TGAC_v2_gene17228, Tp57577_TGAC_v2_gene17261, Tp57577_TGAC_v2_gene17454, Tp57577_TGAC_v2_gene17683, Tp57577_TGAC_v2_gene17727, Tp57577_TGAC_v2_gene1778, Tp57577_TGAC_v2_gene1779, Tp57577_TGAC_v2_gene18046, Tp57577_TGAC_v2_gene18173, Tp57577_TGAC_v2_gene18180, Tp57577_TGAC_v2_gene18341, Tp57577_TGAC_v2_gene1843, Tp57577_TGAC_v2_gene18632, Tp57577_TGAC_v2_gene18710, Tp57577_TGAC_v2_gene18801,
Tp57577_TGAC_v2_gene18805, Tp57577_TGAC_v2_gene18908, Tp57577_TGAC_v2_gene18911, Tp57577_TGAC_v2_gene1910, Tp57577_TGAC_v2_gene19187, Tp57577_TGAC_v2_gene1922, Tp57577_TGAC_v2_gene19238, Tp57577_TGAC_v2_gene19281, Tp57577_TGAC_v2_gene19383, Tp57577_TGAC_v2_gene19432, Tp57577_TGAC_v2_gene19475, Tp57577_TGAC_v2_gene19530, Tp57577_TGAC_v2_gene19540, Tp57577_TGAC_v2_gene19670, Tp57577_TGAC_v2_gene19888, Tp57577_TGAC_v2_gene20238, Tp57577_TGAC_v2_gene20288, Tp57577_TGAC_v2_gene2067, Tp57577_TGAC_v2_gene2073, Tp57577_TGAC_v2_gene21175, Tp57577_TGAC_v2_gene21352, Tp57577_TGAC_v2_gene21603, Tp57577_TGAC_v2_gene21642, Tp57577_TGAC_v2_gene21710, Tp57577_TGAC_v2_gene21905,
Tp57577_TGAC_v2_gene21987, Tp57577_TGAC_v2_gene2229, Tp57577_TGAC_v2_gene22442, Tp57577_TGAC_v2_gene22560, Tp57577_TGAC_v2_gene2279, Tp57577_TGAC_v2_gene22884, Tp57577_TGAC_v2_gene23264, Tp57577_TGAC_v2_gene23320, Tp57577_TGAC_v2_gene23428, Tp57577_TGAC_v2_gene23448, Tp57577_TGAC_v2_gene23485, Tp57577_TGAC_v2_gene23545, Tp57577_TGAC_v2_gene23663, Tp57577_TGAC_v2_gene23853, Tp57577_TGAC_v2_gene24017, Tp57577_TGAC_v2_gene24252, Tp57577_TGAC_v2_gene24518, Tp57577_TGAC_v2_gene24537, Tp57577_TGAC_v2_gene24652, Tp57577_TGAC_v2_gene24761, Tp57577_TGAC_v2_gene24815, Tp57577_TGAC_v2_gene2482, Tp57577_TGAC_v2_gene24821, Tp57577_TGAC_v2_gene24944, Tp57577_TGAC_v2_gene24984,
Tp57577_TGAC_v2_gene25073, Tp57577_TGAC_v2_gene25089, Tp57577_TGAC_v2_gene25102, Tp57577_TGAC_v2_gene25122, Tp57577_TGAC_v2_gene25129, Tp57577_TGAC_v2_gene25202, Tp57577_TGAC_v2_gene25330, Tp57577_TGAC_v2_gene2567, Tp57577_TGAC_v2_gene25812, Tp57577_TGAC_v2_gene25814, Tp57577_TGAC_v2_gene25963, Tp57577_TGAC_v2_gene26028, Tp57577_TGAC_v2_gene26105, Tp57577_TGAC_v2_gene26238, Tp57577_TGAC_v2_gene26253, Tp57577_TGAC_v2_gene26295, Tp57577_TGAC_v2_gene26297, Tp57577_TGAC_v2_gene26312, Tp57577_TGAC_v2_gene26374, Tp57577_TGAC_v2_gene26491, Tp57577_TGAC_v2_gene2666, Tp57577_TGAC_v2_gene2677, Tp57577_TGAC_v2_gene26807, Tp57577_TGAC_v2_gene26864, Tp57577_TGAC_v2_gene26911,
Tp57577_TGAC_v2_gene27073, Tp57577_TGAC_v2_gene27231, Tp57577_TGAC_v2_gene27334, Tp57577_TGAC_v2_gene27348, Tp57577_TGAC_v2_gene2762, Tp57577_TGAC_v2_gene27819, Tp57577_TGAC_v2_gene28118, Tp57577_TGAC_v2_gene28519, Tp57577_TGAC_v2_gene28591, Tp57577_TGAC_v2_gene28847, Tp57577_TGAC_v2_gene29191, Tp57577_TGAC_v2_gene29241, Tp57577_TGAC_v2_gene29431, Tp57577_TGAC_v2_gene29718, Tp57577_TGAC_v2_gene30282, Tp57577_TGAC_v2_gene30600, Tp57577_TGAC_v2_gene31243, Tp57577_TGAC_v2_gene31281, Tp57577_TGAC_v2_gene31379, Tp57577_TGAC_v2_gene31506, Tp57577_TGAC_v2_gene31623, Tp57577_TGAC_v2_gene31636, Tp57577_TGAC_v2_gene31637, Tp57577_TGAC_v2_gene31710, Tp57577_TGAC_v2_gene31721,
Tp57577_TGAC_v2_gene31779, Tp57577_TGAC_v2_gene31863, Tp57577_TGAC_v2_gene31879, Tp57577_TGAC_v2_gene31889, Tp57577_TGAC_v2_gene32008, Tp57577_TGAC_v2_gene3215, Tp57577_TGAC_v2_gene3218, Tp57577_TGAC_v2_gene3224, Tp57577_TGAC_v2_gene33212, Tp57577_TGAC_v2_gene33235, Tp57577_TGAC_v2_gene33255, Tp57577_TGAC_v2_gene3339, Tp57577_TGAC_v2_gene33504, Tp57577_TGAC_v2_gene33537, Tp57577_TGAC_v2_gene33594, Tp57577_TGAC_v2_gene33646, Tp57577_TGAC_v2_gene33940, Tp57577_TGAC_v2_gene34002, Tp57577_TGAC_v2_gene34190, Tp57577_TGAC_v2_gene34783, Tp57577_TGAC_v2_gene34846, Tp57577_TGAC_v2_gene35248, Tp57577_TGAC_v2_gene35621, Tp57577_TGAC_v2_gene35678, Tp57577_TGAC_v2_gene35780,
Tp57577_TGAC_v2_gene3593, Tp57577_TGAC_v2_gene35960, Tp57577_TGAC_v2_gene35987, Tp57577_TGAC_v2_gene36612, Tp57577_TGAC_v2_gene36694, Tp57577_TGAC_v2_gene36731, Tp57577_TGAC_v2_gene36844, Tp57577_TGAC_v2_gene36857, Tp57577_TGAC_v2_gene36904, Tp57577_TGAC_v2_gene36964, Tp57577_TGAC_v2_gene36977, Tp57577_TGAC_v2_gene37023, Tp57577_TGAC_v2_gene37070, Tp57577_TGAC_v2_gene37166, Tp57577_TGAC_v2_gene37234, Tp57577_TGAC_v2_gene37284, Tp57577_TGAC_v2_gene37857, Tp57577_TGAC_v2_gene37924, Tp57577_TGAC_v2_gene37994, Tp57577_TGAC_v2_gene38023, Tp57577_TGAC_v2_gene38183, Tp57577_TGAC_v2_gene38481, Tp57577_TGAC_v2_gene38564, Tp57577_TGAC_v2_gene38666, Tp57577_TGAC_v2_gene38771,
Tp57577_TGAC_v2_gene38793, Tp57577_TGAC_v2_gene38938, Tp57577_TGAC_v2_gene39714, Tp57577_TGAC_v2_gene40099, Tp57577_TGAC_v2_gene4111, Tp57577_TGAC_v2_gene4125, Tp57577_TGAC_v2_gene4144, Tp57577_TGAC_v2_gene4310, Tp57577_TGAC_v2_gene4323, Tp57577_TGAC_v2_gene4454, Tp57577_TGAC_v2_gene4493, Tp57577_TGAC_v2_gene4625, Tp57577_TGAC_v2_gene4631, Tp57577_TGAC_v2_gene4758, Tp57577_TGAC_v2_gene4888, Tp57577_TGAC_v2_gene4920, Tp57577_TGAC_v2_gene4989, Tp57577_TGAC_v2_gene5236, Tp57577_TGAC_v2_gene5422, Tp57577_TGAC_v2_gene5719, Tp57577_TGAC_v2_gene5748, Tp57577_TGAC_v2_gene5875, Tp57577_TGAC_v2_gene5890, Tp57577_TGAC_v2_gene5932, Tp57577_TGAC_v2_gene5955,
Tp57577_TGAC_v2_gene6091, Tp57577_TGAC_v2_gene6355, Tp57577_TGAC_v2_gene6401, Tp57577_TGAC_v2_gene6403, Tp57577_TGAC_v2_gene6455, Tp57577_TGAC_v2_gene647, Tp57577_TGAC_v2_gene6610, Tp57577_TGAC_v2_gene6704, Tp57577_TGAC_v2_gene6923, Tp57577_TGAC_v2_gene6957, Tp57577_TGAC_v2_gene7504, Tp57577_TGAC_v2_gene7535, Tp57577_TGAC_v2_gene7904, Tp57577_TGAC_v2_gene7917, Tp57577_TGAC_v2_gene7957, Tp57577_TGAC_v2_gene8269, Tp57577_TGAC_v2_gene8286, Tp57577_TGAC_v2_gene8491, Tp57577_TGAC_v2_gene8569, Tp57577_TGAC_v2_gene8906, Tp57577_TGAC_v2_gene9092, Tp57577_TGAC_v2_gene9133, Tp57577_TGAC_v2_gene9286, Tp57577_TGAC_v2_gene9605
